Organism: Oryza brachyantha
Source: MapMan bin assignment (PLAZA 5.0)

Factor (1):
OB04G18410

DsDNA helicase (1):
OB09G25540

MapMan bin: DNA damage response > interstrand crosslink (ICL) repair
Identifier: 14.8
Parent bin: DNA damage response
Child terms with annotated genes: DNA damage response > interstrand crosslink (ICL) repair > repair factor (SNM) (1); DNA damage response > interstrand crosslink (ICL) repair > dsDNA helicase (FANCJ) (1)
